A KEGG organism pathway
Organism: Tremella mesenterica (Eukaryotes > Fungi > Basidiomycetes > Tremellomycetes)
The steps and any description are KEGG's general ones. This genome's genes are matched to them by orthology.

Genes:
* TREMEDRAFT_68898: hypothetical protein [K10352]
* TREMEDRAFT_61777: hypothetical protein [K10364]
* TREMEDRAFT_62205: hypothetical protein [K10365]
* TREMEDRAFT_37142: hypothetical protein [K01689; EC 4.2.1.11]
* TREMEDRAFT_41970: hypothetical protein [K01490; EC 3.5.4.6]

This pathway is Cytoskeleton in muscle cells - Tremella mesenterica.
KEGG pathway tms04820
Class: Cellular Processes > Cell motility
